Pathway: Protein export - Chelatococcus sp. CO-6
KEGG pathway chel03060
Organism: Chelatococcus sp. CO-6 (Prokaryotes > Bacteria > Alphaproteobacteria > Chelatococcus)
Derived from the reference map by orthology, which does not show that the pathway is active here.
Class: Genetic Information Processing > Folding, sorting and degradation

Genes
  AL346_00465: preprotein translocase subunit SecY [K03076]
  AL346_00645: preprotein translocase subunit SecE [K03073]
  AL346_17855: preprotein translocase subunit SecG [K03075]
  AL346_19630: preprotein translocase subunit SecD [K03072]
  AL346_19625: preprotein translocase subunit SecF [K03074]
  AL346_19635: preprotein translocase subunit YajC [K03210]
  AL346_08250: insertase [K03217]
  AL346_07500: preprotein translocase subunit SecA [K03070; EC 7.4.2.8]
  AL346_07670: preprotein translocase subunit SecB [K03071]
  AL346_11705: RNA-binding protein [K03106; EC 3.6.5.4]
  AL346_19675: preprotein translocase subunit TatA [K03116]
  AL346_19665: MttB family protein [K03118]
  AL346_16495: signal peptidase [K03100; EC 3.4.21.89]
  AL346_12710: signal peptidase [K03101; EC 3.4.23.36]
